Hydrogen sulfide biosynthesis in Ascochyta rabiei

Class: Sulfur metabolism. Proteins placed by automatic annotation (unreviewed entries).

Sub-pathway: sulfite from sulfate
Step 1 of 3: sulfate adenylyltransferase (EC 2.7.7.4); adenylyl-sulfate kinase (EC 2.7.1.25). Genes: met3 (ST47_g8379, A0A162ZB42)
  sulfate + ATP + H(+) = adenosine 5'-phosphosulfate + diphosphate [RHEA:18133]
  adenosine 5'-phosphosulfate + ATP = 3'-phosphoadenylyl sulfate + ADP + H(+) [RHEA:24152]
Step 2 of 3: adenylyl-sulfate kinase (EC 2.7.1.25). Genes: ST47_g6030 (A0A163D0E9)
  adenosine 5'-phosphosulfate + ATP = 3'-phosphoadenylyl sulfate + ADP + H(+) [RHEA:24152]
